N(7)-methylguanine-tRNA biosynthesis in Neisseria elongata subsp. glycolytica ATCC 29315

Class: tRNA modification. Proteins placed by automatic annotation (unreviewed entries).

Member: tRNA (guanine(46)-N(7))-methyltransferase (EC 2.1.1.33). Genes: trmB (NELON_07890, D4DUQ7)
  guanosine(46) in tRNA + S-adenosyl-L-methionine = N(7)-methylguanosine(46) in tRNA + S-adenosyl-L-homocysteine [RHEA:42708]
